Pathway: Mismatch repair - Natronomonas salina
KEGG pathway nsal03430
Organism: Natronomonas salina (Prokaryotes > Archaea > Methanobacteriota > Natronomonas)
Derived from the reference map by orthology, which does not show that the pathway is active here.
Class: Genetic Information Processing > Replication and repair

DNA mismatch repair (MMR) is a highly conserved biological pathway that plays a key role in maintaining genomic stability. MMR corrects DNA mismatches generated during DNA replication, thereby preventing mutations from becoming permanent in dividing cells. MMR also suppresses homologous recombination and was recently shown to play a role in DNA damage signaling. Defects in MMR are associated with genome-wide instability, predisposition to certain types of cancer including HNPCC, resistance to certain chemotherapeutic agents, and abnormalities in meiosis and sterility in mammalian systems. The Escherichia coli MMR pathway has been extensively studied and is well characterized. In E. coli, the mismatch-activated MutS-MutL-ATP complex licenses MutH to incise the nearest unmethylated GATC sequence. UvrD and an exonuclease generate a gap. This gap is filled by pol III and DNA ligase. The GATC sites are then methylated by Dam. Several human MMR proteins have been identified based on their homology to E. coli MMR proteins. These include human homologs of MutS and MutL. Although E. coli MutS and MutL proteins are homodimers, human MutS and MutL homologs are heterodimers. The role of hemimethylated dGATC sites as a signal for strand discrimination is not conserved from E. coli to human. Human MMR is presumed to be nick-directed in vivo, and is thought to discriminate daughter and template strands using a strand-specific nick.

## Genes
mutS (HWV07_13090): DNA mismatch repair protein MutS [K03555]
mutS (HWV07_13345): DNA mismatch repair protein MutS [K03555]
HWV07_12290: endonuclease MutS2 [K07456]
HWV07_15110: DNA mismatch repair protein [K07456]
mutL (HWV07_13320): DNA mismatch repair endonuclease MutL [K03572]
HWV07_08735: hypothetical protein [K03573]
HWV07_13060: ATP-dependent helicase [K03657; EC 5.6.2.4]
xseA (HWV07_15410): exodeoxyribonuclease VII large subunit [K03601; EC 3.1.11.6]
HWV07_15415: hypothetical protein [K03602; EC 3.1.11.6]
HWV07_07830: DHH family phosphoesterase [K07462; EC 3.1.-.-]
ligA (HWV07_12960): NAD-dependent DNA ligase LigA [K01972; EC 6.5.1.2]
HWV07_08750: DNA adenine methylase [K06223; EC 2.1.1.72]
HWV07_11905: DNA polymerase sliding clamp [K04802]
HWV07_10720: single-stranded DNA binding protein [K07466]
HWV07_00530: ATP-dependent DNA ligase [K10747; EC 6.5.1.1, 6.5.1.6, 6.5.1.7]
